Organism: Acer truncatum
Source: MapMan bin assignment (PLAZA 5.0)

Genes assigned to this bin (1):
- Atru.chr2.118

MapMan bin: Protein biosynthesis > translation initiation > Pre-Initiation Complex (PIC) module > eIF3 mRNA-to-PIC binding complex > component eIF3a
Identifier: 17.4.1.3.1
Parent bin: Protein biosynthesis > translation initiation > Pre-Initiation Complex (PIC) module > eIF3 mRNA-to-PIC binding complex
